Organism: Paraburkholderia aromaticivorans. Proteins placed by automatic annotation (unreviewed entries).

Other members. Genes: CJU94_14570 (A0A248VLK6), CJU94_35215 (A0A248VWL8)

Pathway: 3-chlorocatechol degradation (aromatic compound metabolism) in Paraburkholderia aromaticivorans.
